Lipoprotein biosynthesis (signal peptide cleavage) in Palleronia aestuarii

Class: Protein modification. Proteins placed by automatic annotation (unreviewed entries).

Other members. Genes: lspA (LX81_03577, A0A2W7MY31), lspA (LX81_02445, A0A2W7NX47)
